LPS lipid A biosynthesis in Agromyces kandeliae

Class: Bacterial outer membrane biogenesis. Proteins placed by automatic annotation (unreviewed entries).

Member: glucosamine-1-phosphate N-acetyltransferase (EC 2.3.1.157); UDP-N-acetylglucosamine diphosphorylase (EC 2.7.7.23). Genes: glmU (GJR97_17580, A0A6L5R7A7)
  alpha-D-glucosamine 1-phosphate + acetyl-CoA = N-acetyl-alpha-D-glucosamine 1-phosphate + CoA + H(+) [RHEA:13725]
  N-acetyl-alpha-D-glucosamine 1-phosphate + UTP + H(+) = UDP-N-acetyl-alpha-D-glucosamine + diphosphate [RHEA:13509]
